DTMP biosynthesis via salvage pathway in Oncorhynchus mykiss

Class: Pyrimidine metabolism. Proteins placed by automatic annotation (unreviewed entries).

Sub-pathway: dTMP from thymine
Step 1 of 2: thymidine phosphorylase (EC 2.4.2.4); pyrimidine-nucleoside phosphorylase (EC 2.4.2.2). Genes: tymp (A0A8C7VV93), LOC118938844 (A0A8K9UDD2)
  thymidine + phosphate = 2-deoxy-alpha-D-ribose 1-phosphate + thymine [RHEA:16037]
